Oxidative Phosphorylation in Glaciibacter superstes DSM 21135
Subsystem of EMBL GEMs Glaciibacter superstes DSM 21135, a genome-scale metabolic model of Glaciibacter superstes DSM 21135. It holds 15 reactions and 20 genes.
The model file names no subsystems; reactions are grouped by the subsystem or pathway that their identifiers have in BiGG, VMH, KEGG or MetaCyc, so a group may be only a fragment of its pathway.

1. Calcium transport via ABC system (CA2abc), EC 3.6.3.8
   ATP [cytosol] + H2O [cytosol] + Calcium [extracellular space] => ADP [cytosol] + Calcium [cytosol] + H+ [cytosol] + Phosphate [cytosol]
   Genes: WP_084697039.1

2. Glucose dehydrogenase (ubiquinone-8 as acceptor) (periplasm) (GLCDpp)
   Ubiquinone-8 [cytosol] + D-Glucose [periplasm] + H2O [periplasm] => Ubiquinol-8 [cytosol] + D-Gluconate [periplasm] + H+ [periplasm]
   Genes: WP_022883304.1

3. L-Lactate dehydrogenase (ubiquinone) (L_LACD2), EC 1.1.2.3
   L-Lactate + Ubiquinone-8 => Pyruvate + Ubiquinol-8  (cytosol)
   Genes: WP_022886798.1

4. Pyruvate oxidase (POX)
   H2O + Pyruvate + Ubiquinone-8 => Acetate + CO2 + Ubiquinol-8  (cytosol)
   Genes: WP_026851608.1

5. L-Lactate dehydrogenase (menaquinone) (L_LACD3), EC 1.1.2.3
   L-Lactate + Menaquinone 8 => Menaquinol 8 + Pyruvate  (cytosol)
   Genes: WP_022886798.1

6. NADH dehydrogenase (menaquinone-8 & 0 protons) (NADH10)
   H+ + Menaquinone 8 + NADH => Menaquinol 8 + NAD+  (cytosol)
   Genes: WP_022886677.1

7. NADH dehydrogenase (ubiquinone-8 ) (NADH5)
   H+ + NADH + Ubiquinone-8 => NAD+ + Ubiquinol-8  (cytosol)
   Genes: WP_022886677.1

8. NADH dehydrogenase (demethylmenaquinone-8 & 0 protons) (NADH9)
   2-Demethylmenaquinone 8 + H+ + NADH => 2-Demethylmenaquinol 8 + NAD+  (cytosol)
   Genes: WP_022886677.1

9. NADPH Quinone Reductase (Ubiquinone-8) (NADPHQR2)
   H+ + NADPH + Ubiquinone-8 => NADP+ + Ubiquinol-8  (cytosol)
   Genes: WP_022884162.1 or WP_022885632.1

10. NAD transhydrogenase (NADTRHD), EC 1.6.1.3
   NAD+ + NADPH => NADH + NADP+  (cytosol)
   Genes: WP_022885385.1 and WP_022885386.1 and WP_022885387.1

11. Nitrate reductase (Ubiquinol-8) (NO3R1)
   2 H+ [cytosol] + Nitrate [cytosol] + Ubiquinol-8 [cytosol] => H2O [cytosol] + Nitrite [cytosol] + Ubiquinone-8 [cytosol] + 2 H+ [extracellular space]

12. QRr
   H+ + NADPH + Ubiquinone => NADP+ + Ubiquinol  (cytosol)
   Genes: WP_084697084.1

13. Thioredoxin reductase (NADPH) (TRDR), EC 1.8.1.9
   H+ + NADPH + Oxidized thioredoxin => NADP+ + Reduced thioredoxin  (cytosol)
   Genes: WP_022884161.1 or WP_022885407.1 or WP_022886306.1 or WP_022886527.1 or WP_022887393.1 or WP_026852026.1

14. CYO1a
   2 H+ [cytosol] + 2 Ferricytochrome c [cytosol] + Ubiquinol [cytosol] => 2 H+ [extracellular space] + 2 Ferrocytochrome c C42H53FeN8O6S2 [cytosol] + Ubiquinone [cytosol]
   Genes: WP_022884040.1 and WP_022884041.1 and WP_033372361.1

15. CYO1b
   0.5 O2 + 2 Ferrocytochrome c C42H53FeN8O6S2 => H2O + 2 Ferricytochrome c  (cytosol)

Genes: WP_084697039.1, WP_022884040.1, WP_022884041.1, WP_033372361.1, WP_022883304.1, WP_022886798.1, WP_022886677.1, WP_022884162.1, WP_022885632.1, WP_022885385.1, WP_022885386.1, WP_022885387.1, WP_026851608.1, WP_084697084.1, WP_022884161.1, WP_022885407.1, WP_022886306.1, WP_022886527.1, WP_022887393.1, WP_026852026.1